Lelliottia_amnigena_S10_bc10_testmultiplegenomes (TheMEMOLab/SalmonMicrobialGenomeAtlas_SMGA): Folate biosynthesis
Organism: Lelliottia amnigena
15 reactions and 13 genes.
The model file names no subsystems; reactions are grouped by the subsystem or pathway that their identifiers have in BiGG, VMH, KEGG or MetaCyc, so a group may be only a fragment of its pathway.

1. GTP 8 9 hydrolase (R_rxn00302), EC 3.5.4.16
   H2O + GTP -> Formamidopyrimidine nucleoside triphosphate  (cytosol)
   Genes: Lelliottia_amnigena_S10_bc10__testmultiplegenomes.RAST.CDS.1043

2. formamidopyrimidine nucleoside triphosphate amidohydrolase (R_rxn03419), EC 3.5.4.16
   H2O + Formamidopyrimidine nucleoside triphosphate <-> H+ + Formate + 2,5-Diaminopyrimidine nucleoside triphosphate  (cytosol)
   Genes: Lelliottia_amnigena_S10_bc10__testmultiplegenomes.RAST.CDS.1043

3. 2 5 Diaminopyrimidine nucleoside triphosphate mutase (R_rxn03421), EC 3.5.4.16
   2,5-Diaminopyrimidine nucleoside triphosphate <-> 2,5-Diamino-6-(5-triphosphoryl-3,4-trihydroxy-2-oxopentyl)- amino-4-oxopyrimidine  (cytosol)
   Genes: Lelliottia_amnigena_S10_bc10__testmultiplegenomes.RAST.CDS.1043

4. 2 Amino 4 hydroxy 6 erythro 1 2 3 trihydroxypropyl dihydropteridine triphosphate hydrolase (R_rxn03174), EC 3.5.4.16
   2,5-Diamino-6-(5-triphosphoryl-3,4-trihydroxy-2-oxopentyl)- amino-4-oxopyrimidine -> H2O + 2-Amino-4-hydroxy-6-(erythro-1,2,3-trihydroxypropyl)dihydropteridine triphosphate  (cytosol)
   Genes: Lelliottia_amnigena_S10_bc10__testmultiplegenomes.RAST.CDS.4243 or Lelliottia_amnigena_S10_bc10__testmultiplegenomes.RAST.CDS.1043

5. 2 Amino 4 hydroxy 6 erythro 1 2 3 trihydroxypropyl dihydropteridine triphosphate phosphohydrolase alkaline optimum (R_rxn03167), EC 3.1.3.1
   3 H2O + 2-Amino-4-hydroxy-6-(erythro-1,2,3-trihydroxypropyl)dihydropteridine triphosphate -> 3 H+ + 3 Phosphate + Dihydroneopterin  (cytosol)
   Genes: Lelliottia_amnigena_S10_bc10__testmultiplegenomes.RAST.CDS.3819

6. 2 amino 4 hydroxy 6 D erythro 1 2 3 trihydroxypropyl 7 8 dihydropteridine glycolaldehyde lyase (R_rxn02504), EC 4.1.2.25
   Dihydroneopterin <-> Glycolaldehyde + 6-hydroxymethyl dihydropterin  (cytosol)
   Genes: Lelliottia_amnigena_S10_bc10__testmultiplegenomes.RAST.CDS.2043

7. 2 amino 4 hydroxy 6 hydroxymethyl 7 8 dihydropteridine 4 aminobenzoate 2 amino 4 hydroxydihydropteridine 6 methenyltransferase (R_rxn02200), EC 2.5.1.15
   4-Aminobenzoate + 6-hydroxymethyl dihydropterin <-> H2O + Dihydropteroate  (cytosol)
   Genes: Lelliottia_amnigena_S10_bc10__testmultiplegenomes.RAST.CDS.2173 or Lelliottia_amnigena_S10_bc10__testmultiplegenomes.RAST.CDS.3675

8. 7 8 dihydropteroate L glutamate ligase ADP forming (R_rxn01603), EC 6.3.2.12, 6.3.2.17
   ATP + L-Glutamate + Dihydropteroate -> H+ + ADP + Phosphate + 7,8-Dihydrofolate  (cytosol)
   Genes: Lelliottia_amnigena_S10_bc10__testmultiplegenomes.RAST.CDS.1200 and Lelliottia_amnigena_S10_bc10__testmultiplegenomes.RAST.CDS.1200

9. ATP 2 amino 4 hydroxy 6 hydroxymethyl 7 8 dihydropteridine 6 pyrophosphotransferase (R_rxn02503), EC 2.7.6.3
   ATP + 6-hydroxymethyl dihydropterin -> H+ + AMP + 6-hydroxymethyl-dihydropterin pyrophosphate  (cytosol)
   Genes: Lelliottia_amnigena_S10_bc10__testmultiplegenomes.RAST.CDS.3675

10. 2 amino 4 hydroxy 6 hydroxymethyl 7 8 dihydropteridine diphosphate 4 aminobenzoate 2 amino 4 hydroxydihydropteridine 6 methenyltransferase (R_rxn02201), EC 2.5.1.15
   4-Aminobenzoate + 6-hydroxymethyl-dihydropterin pyrophosphate -> H+ + Diphosphate + Dihydropteroate  (cytosol)
   Genes: Lelliottia_amnigena_S10_bc10__testmultiplegenomes.RAST.CDS.2173 or Lelliottia_amnigena_S10_bc10__testmultiplegenomes.RAST.CDS.3675

11. R04638 (R_rxn03173), EC 3.6.1.-, 3.6.1.67
   H2O + 2-Amino-4-hydroxy-6-(erythro-1,2,3-trihydroxypropyl)dihydropteridine triphosphate -> 2 H+ + Diphosphate + Dihydroneopterin monophosphate  (cytosol)
   Genes: Lelliottia_amnigena_S10_bc10__testmultiplegenomes.RAST.CDS.583 or Lelliottia_amnigena_S10_bc10__testmultiplegenomes.RAST.CDS.584

12. chorismate L glutamine aminotransferase (R_rxn01257), EC 2.6.1.85
   L-Glutamine + Chorismate <-> L-Glutamate + 4-amino-4-deoxychorismate  (cytosol)
   Genes: Lelliottia_amnigena_S10_bc10__testmultiplegenomes.RAST.CDS.2373 or Lelliottia_amnigena_S10_bc10__testmultiplegenomes.RAST.CDS.507

13. 4 amino 4 deoxychorismate pyruvate lyase (R_rxn03841), EC 4.1.3.38
   4-amino-4-deoxychorismate -> H+ + Pyruvate + 4-Aminobenzoate  (cytosol)
   Genes: Lelliottia_amnigena_S10_bc10__testmultiplegenomes.RAST.CDS.4720

14. 5 6 7 8 tetrahydrobiopterin NAD plus oxidoreductase (R_rxn01313), EC 1.5.1.34, 1.6.99.7
   H+ + NADH + 6,7-Dihydrobiopterin <-> NAD+ + Tetrahydrobiopterin  (cytosol)
   Genes: Lelliottia_amnigena_S10_bc10__testmultiplegenomes.RAST.CDS.4053

15. 5 6 7 8 tetrahydrobiopterin NADP plus oxidoreductase (R_rxn01314), EC 1.5.1.34
   H+ + NADPH + 6,7-Dihydrobiopterin <-> NADP+ + Tetrahydrobiopterin  (cytosol)
   Genes: Lelliottia_amnigena_S10_bc10__testmultiplegenomes.RAST.CDS.4053

Genes: Lelliottia_amnigena_S10_bc10__testmultiplegenomes.RAST.CDS.1043, Lelliottia_amnigena_S10_bc10__testmultiplegenomes.RAST.CDS.2373, Lelliottia_amnigena_S10_bc10__testmultiplegenomes.RAST.CDS.507, Lelliottia_amnigena_S10_bc10__testmultiplegenomes.RAST.CDS.4053, Lelliottia_amnigena_S10_bc10__testmultiplegenomes.RAST.CDS.1200, Lelliottia_amnigena_S10_bc10__testmultiplegenomes.RAST.CDS.2173, Lelliottia_amnigena_S10_bc10__testmultiplegenomes.RAST.CDS.3675, Lelliottia_amnigena_S10_bc10__testmultiplegenomes.RAST.CDS.2043, Lelliottia_amnigena_S10_bc10__testmultiplegenomes.RAST.CDS.3819, Lelliottia_amnigena_S10_bc10__testmultiplegenomes.RAST.CDS.583, Lelliottia_amnigena_S10_bc10__testmultiplegenomes.RAST.CDS.584, Lelliottia_amnigena_S10_bc10__testmultiplegenomes.RAST.CDS.4243, Lelliottia_amnigena_S10_bc10__testmultiplegenomes.RAST.CDS.4720